# Protein homeostasis > ubiquitin-proteasome system > ubiquitin-fold protein conjugation > RUB/NEDD8 conjugation (neddylation) > RUB ligase E3 activities > RUB ligase E3 protein (DCN1)

Organism: Utricularia gibba
Source: MapMan bin assignment (PLAZA 5.0)

Genes assigned to this bin (2):
- unitig_744.g24504
- unitig_61.g26121

Identifier: 19.2.2.3.4.2
Parent bin: Protein homeostasis > ubiquitin-proteasome system > ubiquitin-fold protein conjugation > RUB/NEDD8 conjugation (neddylation) > RUB ligase E3 activities
